Fatty acid biosynthesis - Candidatus Arsenophonus lipoptenae
KEGG pathway asy00061
Organism: Candidatus Arsenophonus lipoptenae (Prokaryotes > Bacteria > Enterobacteria > Arsenophonus)
Projected from a reference pathway through KEGG orthologs, so not all of it need apply to this organism.
Only part of this genome's gene assignments is listed here.
Class: Metabolism > Lipid metabolism

Fatty acid biosynthesis, elongation (module M00083, complete in this genome)
1) Acetyl-[acyl-carrier protein] + Malonyl-[acyl-carrier protein] => Acetoacetyl-[acp]. Acetyl-[acyl-carrier protein] + Malonyl-[acyl-carrier protein] <=> Acetoacetyl-[acp] + CO2 + Acyl-carrier protein (R04355, EC 2.3.1.41). Catalysed by 3-oxoacyl-[acyl-carrier-protein] synthase I: fabB (AUT07_00337).
2) Acetoacetyl-[acp] <=> (3R)-3-Hydroxybutanoyl-[acyl-carrier protein]. (3R)-3-Hydroxybutanoyl-[acyl-carrier protein] + NADP+ <=> Acetoacetyl-[acp] + NADPH + H+ (R04533, EC 1.1.1.100). Catalysed by 3-oxoacyl-[acyl-carrier protein] reductase: fabG (AUT07_00074).
3) (3R)-3-Hydroxybutanoyl-[acyl-carrier protein] <=> But-2-enoyl-[acyl-carrier protein]. (3R)-3-Hydroxybutanoyl-[acyl-carrier protein] <=> But-2-enoyl-[acyl-carrier protein] + H2O (R04428, EC 4.2.1.59). Catalysed by 3-hydroxyacyl-[acyl-carrier protein] dehydratase / trans-2-decenoyl-[acyl-carrier protein] isomerase: fabA (AUT07_00496); 3-hydroxyacyl-[acyl-carrier-protein] dehydratase: fabZ (AUT07_00015).
4) But-2-enoyl-[acyl-carrier protein] <=> Butyryl-[acp]. Butyryl-[acp] + NAD+ <=> But-2-enoyl-[acyl-carrier protein] + NADH + H+ (R04429, EC 1.3.1.9). Catalysed by enoyl-[acyl-carrier protein] reductase I: fabI (AUT07_00533). Alternatively: Butyryl-[acp] + NADP+ <=> But-2-enoyl-[acyl-carrier protein] + NADPH + H+ (R04430, EC 1.3.1.10). Catalysed by enoyl-[acyl-carrier protein] reductase I: fabI.
5) Butyryl-[acp] + Malonyl-[acyl-carrier protein] => 3-Oxohexanoyl-[acp]. Butyryl-[acp] + Malonyl-[acyl-carrier protein] <=> 3-Oxohexanoyl-[acp] + CO2 + Acyl-carrier protein (R04952, EC 2.3.1.41). Catalysed by 3-oxoacyl-[acyl-carrier-protein] synthase I: fabB.
6) 3-Oxohexanoyl-[acp] <=> (3R)-3-Hydroxyhexanoyl-[acyl-carrier protein]. (3R)-3-Hydroxyhexanoyl-[acyl-carrier protein] + NADP+ <=> 3-Oxohexanoyl-[acp] + NADPH + H+ (R04953, EC 1.1.1.100). Catalysed by 3-oxoacyl-[acyl-carrier protein] reductase: fabG.
7) (3R)-3-Hydroxyhexanoyl-[acyl-carrier protein] <=> trans-Hex-2-enoyl-[acp]. (3R)-3-Hydroxyhexanoyl-[acyl-carrier protein] <=> trans-Hex-2-enoyl-[acp] + H2O (R04954, EC 4.2.1.59). Catalysed by 3-hydroxyacyl-[acyl-carrier protein] dehydratase / trans-2-decenoyl-[acyl-carrier protein] isomerase: fabA; 3-hydroxyacyl-[acyl-carrier-protein] dehydratase: fabZ.
8) trans-Hex-2-enoyl-[acp] <=> Hexanoyl-[acp]. Hexanoyl-[acp] + NAD+ <=> trans-Hex-2-enoyl-[acp] + NADH + H+ (R04955, EC 1.3.1.9). Catalysed by enoyl-[acyl-carrier protein] reductase I: fabI. Alternatively: Hexanoyl-[acp] + NADP+ <=> trans-Hex-2-enoyl-[acp] + NADPH + H+ (R04956, EC 1.3.1.10). Catalysed by enoyl-[acyl-carrier protein] reductase I: fabI.
9) Hexanoyl-[acp] + Malonyl-[acyl-carrier protein] => 3-Oxooctanoyl-[acp]. Hexanoyl-[acp] + Malonyl-[acyl-carrier protein] <=> 3-Oxooctanoyl-[acp] + CO2 + Acyl-carrier protein (R04957, EC 2.3.1.41). Catalysed by 3-oxoacyl-[acyl-carrier-protein] synthase I: fabB.
10) 3-Oxooctanoyl-[acp] <=> (3R)-3-Hydroxyoctanoyl-[acyl-carrier protein]. (3R)-3-Hydroxyoctanoyl-[acyl-carrier protein] + NADP+ <=> 3-Oxooctanoyl-[acp] + NADPH + H+ (R04536, EC 1.1.1.100). Catalysed by 3-oxoacyl-[acyl-carrier protein] reductase: fabG.
11) (3R)-3-Hydroxyoctanoyl-[acyl-carrier protein] <=> trans-Oct-2-enoyl-[acp]. (3R)-3-Hydroxyoctanoyl-[acyl-carrier protein] <=> trans-Oct-2-enoyl-[acp] + H2O (R04537, EC 4.2.1.59). Catalysed by 3-hydroxyacyl-[acyl-carrier protein] dehydratase / trans-2-decenoyl-[acyl-carrier protein] isomerase: fabA; 3-hydroxyacyl-[acyl-carrier-protein] dehydratase: fabZ.
12) trans-Oct-2-enoyl-[acp] <=> Octanoyl-[acp]. Octanoyl-[acp] + NAD+ <=> trans-Oct-2-enoyl-[acp] + NADH + H+ (R04958, EC 1.3.1.9). Catalysed by enoyl-[acyl-carrier protein] reductase I: fabI. Alternatively: Octanoyl-[acp] + NADP+ <=> trans-Oct-2-enoyl-[acp] + NADPH + H+ (R04959, EC 1.3.1.10). Catalysed by enoyl-[acyl-carrier protein] reductase I: fabI.
13) Octanoyl-[acp] + Malonyl-[acyl-carrier protein] => 3-Oxodecanoyl-[acp]. Octanoyl-[acp] + Malonyl-[acyl-carrier protein] <=> 3-Oxodecanoyl-[acp] + CO2 + Acyl-carrier protein (R04960, EC 2.3.1.41). Catalysed by 3-oxoacyl-[acyl-carrier-protein] synthase I: fabB.
14) 3-Oxodecanoyl-[acp] <=> (3R)-3-Hydroxydecanoyl-[acyl-carrier protein]. (3R)-3-Hydroxydecanoyl-[acyl-carrier protein] + NADP+ <=> 3-Oxodecanoyl-[acp] + NADPH (R04534, EC 1.1.1.100). Catalysed by 3-oxoacyl-[acyl-carrier protein] reductase: fabG.
15) (3R)-3-Hydroxydecanoyl-[acyl-carrier protein] <=> trans-Dec-2-enoyl-[acp]. (3R)-3-Hydroxydecanoyl-[acyl-carrier protein] <=> trans-Dec-2-enoyl-[acp] + H2O (R04535, EC 4.2.1.59). Catalysed by 3-hydroxyacyl-[acyl-carrier protein] dehydratase / trans-2-decenoyl-[acyl-carrier protein] isomerase: fabA; 3-hydroxyacyl-[acyl-carrier-protein] dehydratase: fabZ.
16) trans-Dec-2-enoyl-[acp] <=> Decanoyl-[acp]. Decanoyl-[acp] + NAD+ <=> trans-Dec-2-enoyl-[acp] + NADH + H+ (R04961, EC 1.3.1.9). Catalysed by enoyl-[acyl-carrier protein] reductase I: fabI. Alternatively: Decanoyl-[acp] + NADP+ <=> trans-Dec-2-enoyl-[acp] + NADPH + H+ (R04962, EC 1.3.1.10). Catalysed by enoyl-[acyl-carrier protein] reductase I: fabI.
17) Decanoyl-[acp] + Malonyl-[acyl-carrier protein] => 3-Oxododecanoyl-[acp]. Decanoyl-[acp] + Malonyl-[acyl-carrier protein] <=> 3-Oxododecanoyl-[acp] + CO2 + Acyl-carrier protein (R04963, EC 2.3.1.41). Catalysed by 3-oxoacyl-[acyl-carrier-protein] synthase I: fabB.
18) 3-Oxododecanoyl-[acp] <=> (3R)-3-Hydroxydodecanoyl-[acyl-carrier protein]. (3R)-3-Hydroxydodecanoyl-[acyl-carrier protein] + NADP+ <=> 3-Oxododecanoyl-[acp] + NADPH + H+ (R04964, EC 1.1.1.100). Catalysed by 3-oxoacyl-[acyl-carrier protein] reductase: fabG.
19) (3R)-3-Hydroxydodecanoyl-[acyl-carrier protein] <=> trans-Dodec-2-enoyl-[acp]. (3R)-3-Hydroxydodecanoyl-[acyl-carrier protein] <=> trans-Dodec-2-enoyl-[acp] + H2O (R04965, EC 4.2.1.59). Catalysed by 3-hydroxyacyl-[acyl-carrier protein] dehydratase / trans-2-decenoyl-[acyl-carrier protein] isomerase: fabA; 3-hydroxyacyl-[acyl-carrier-protein] dehydratase: fabZ.
20) trans-Dodec-2-enoyl-[acp] <=> Dodecanoyl-[acyl-carrier protein]. Dodecanoyl-[acyl-carrier protein] + NAD+ <=> trans-Dodec-2-enoyl-[acp] + NADH + H+ (R04724, EC 1.3.1.9). Catalysed by enoyl-[acyl-carrier protein] reductase I: fabI. Alternatively: Dodecanoyl-[acyl-carrier protein] + NADP+ <=> trans-Dodec-2-enoyl-[acp] + NADPH + H+ (R04725, EC 1.3.1.10). Catalysed by enoyl-[acyl-carrier protein] reductase I: fabI.
21) Dodecanoyl-[acyl-carrier protein] + Malonyl-[acyl-carrier protein] => 3-Oxotetradecanoyl-[acp]. Dodecanoyl-[acyl-carrier protein] + Malonyl-[acyl-carrier protein] <=> 3-Oxotetradecanoyl-[acp] + CO2 + Acyl-carrier protein (R04726, EC 2.3.1.41). Catalysed by 3-oxoacyl-[acyl-carrier-protein] synthase I: fabB.
22) 3-Oxotetradecanoyl-[acp] <=> (3R)-3-Hydroxytetradecanoyl-[acyl-carrier protein]. (3R)-3-Hydroxytetradecanoyl-[acyl-carrier protein] + NADP+ <=> 3-Oxotetradecanoyl-[acp] + NADPH + H+ (R04566, EC 1.1.1.100). Catalysed by 3-oxoacyl-[acyl-carrier protein] reductase: fabG.
23) (3R)-3-Hydroxytetradecanoyl-[acyl-carrier protein] <=> trans-Tetradec-2-enoyl-[acp]. (3R)-3-Hydroxytetradecanoyl-[acyl-carrier protein] <=> trans-Tetradec-2-enoyl-[acp] + H2O (R04568, EC 4.2.1.59). Catalysed by 3-hydroxyacyl-[acyl-carrier protein] dehydratase / trans-2-decenoyl-[acyl-carrier protein] isomerase: fabA; 3-hydroxyacyl-[acyl-carrier-protein] dehydratase: fabZ.
24) trans-Tetradec-2-enoyl-[acp] <=> Tetradecanoyl-[acp]. Tetradecanoyl-[acp] + NAD+ <=> trans-Tetradec-2-enoyl-[acp] + NADH + H+ (R04966, EC 1.3.1.9). Catalysed by enoyl-[acyl-carrier protein] reductase I: fabI. Alternatively: Tetradecanoyl-[acp] + NADP+ <=> trans-Tetradec-2-enoyl-[acp] + NADPH + H+ (R04967, EC 1.3.1.10). Catalysed by enoyl-[acyl-carrier protein] reductase I: fabI.
25) Tetradecanoyl-[acp] + Malonyl-[acyl-carrier protein] => 3-Oxohexadecanoyl-[acp]. Tetradecanoyl-[acp] + Malonyl-[acyl-carrier protein] <=> 3-Oxohexadecanoyl-[acp] + CO2 + Acyl-carrier protein (R04968, EC 2.3.1.41). Catalysed by 3-oxoacyl-[acyl-carrier-protein] synthase I: fabB.
26) 3-Oxohexadecanoyl-[acp] <=> (3R)-3-Hydroxypalmitoyl-[acyl-carrier protein]. (3R)-3-Hydroxypalmitoyl-[acyl-carrier protein] + NADP+ <=> 3-Oxohexadecanoyl-[acp] + NADPH + H+ (R04543, EC 1.1.1.100). Catalysed by 3-oxoacyl-[acyl-carrier protein] reductase: fabG.
27) (3R)-3-Hydroxypalmitoyl-[acyl-carrier protein] <=> trans-Hexadec-2-enoyl-[acp]. (3R)-3-Hydroxypalmitoyl-[acyl-carrier protein] <=> trans-Hexadec-2-enoyl-[acp] + H2O (R04544, EC 4.2.1.59). Catalysed by 3-hydroxyacyl-[acyl-carrier protein] dehydratase / trans-2-decenoyl-[acyl-carrier protein] isomerase: fabA; 3-hydroxyacyl-[acyl-carrier-protein] dehydratase: fabZ.
28) trans-Hexadec-2-enoyl-[acp] <=> Hexadecanoyl-[acp]. Hexadecanoyl-[acp] + NAD+ <=> trans-Hexadec-2-enoyl-[acp] + NADH + H+ (R04969, EC 1.3.1.9). Catalysed by enoyl-[acyl-carrier protein] reductase I: fabI. Alternatively: Hexadecanoyl-[acp] + NADP+ <=> trans-Hexadec-2-enoyl-[acp] + NADPH + H+ (R04970, EC 1.3.1.10). Catalysed by enoyl-[acyl-carrier protein] reductase I: fabI.

Fatty acid biosynthesis, initiation (module M00082, complete in this genome)
1) Acetyl-CoA <=> Malonyl-CoA. ATP + Acetyl-CoA + HCO3- <=> ADP + Orthophosphate + Malonyl-CoA (R00742, EC 6.4.1.2). Catalysed by acetyl-CoA carboxylase, biotin carboxylase subunit: accC (AUT07_00422); acetyl-CoA carboxylase carboxyl transferase subunit alpha: accA (AUT07_00011); acetyl-CoA carboxylase carboxyl transferase subunit beta: accD (AUT07_00334); acetyl-CoA carboxylase biotin carboxyl carrier protein: accB (AUT07_00423).
2) Malonyl-CoA => Malonyl-[acyl-carrier protein]. Malonyl-CoA + Acyl-carrier protein <=> CoA + Malonyl-[acyl-carrier protein] (R01626, EC 2.3.1.39). Catalysed by [acyl-carrier-protein] S-malonyltransferase: fabD (AUT07_00073).
3) From the substrate of step 1: Acetyl-CoA => Acetyl-[acyl-carrier protein]. Reaction R01624.
4) Acetyl-[acyl-carrier protein] + Malonyl-[acyl-carrier protein] => Acetoacetyl-[acp]. Reaction R04355 (fabB), as in step 1 of module M00083.
* Alternative to steps 3-4: Acetyl-CoA + Malonyl-[acyl-carrier protein] => Acetoacetyl-[acp]. Acetyl-CoA + Malonyl-[acyl-carrier protein] <=> Acetoacetyl-[acp] + CoA + CO2 (R10707, EC 2.3.1.180). Catalysed by 3-oxoacyl-[acyl-carrier-protein] synthase III: fabH (AUT07_00072).

Further reactions
* Acyl-[acyl-carrier protein] + Malonyl-[acyl-carrier protein] => 3-Oxoacyl-[acyl-carrier protein]. Acyl-[acyl-carrier protein] + Malonyl-[acyl-carrier protein] <=> 3-Oxoacyl-[acyl-carrier protein] + CO2 + Acyl-carrier protein (R02768, EC 2.3.1.41). Catalysed by 3-oxoacyl-[acyl-carrier-protein] synthase I: fabB.
* 3-Oxoacyl-[acyl-carrier protein] <=> (3R)-3-Hydroxyacyl-[acyl-carrier protein]. (3R)-3-Hydroxyacyl-[acyl-carrier protein] + NADP+ <=> 3-Oxoacyl-[acyl-carrier protein] + NADPH + H+ (R02767, EC 1.1.1.100). Catalysed by 3-oxoacyl-[acyl-carrier protein] reductase: fabG.
* (3R)-3-Hydroxyacyl-[acyl-carrier protein] <=> trans-2,3-Dehydroacyl-[acyl-carrier protein]. (3R)-3-Hydroxyacyl-[acyl-carrier protein] <=> trans-2,3-Dehydroacyl-[acyl-carrier protein] + H2O (R10208, EC 4.2.1.59). Catalysed by 3-hydroxyacyl-[acyl-carrier protein] dehydratase / trans-2-decenoyl-[acyl-carrier protein] isomerase: fabA; 3-hydroxyacyl-[acyl-carrier-protein] dehydratase: fabZ.
* trans-2,3-Dehydroacyl-[acyl-carrier protein] <=> Acyl-[acyl-carrier protein]. Acyl-[acyl-carrier protein] + NAD+ <=> trans-2,3-Dehydroacyl-[acyl-carrier protein] + NADH + H+ (R01403, EC 1.3.1.9). Catalysed by enoyl-[acyl-carrier protein] reductase I: fabI.
* trans-2,3-Dehydroacyl-[acyl-carrier protein] <=> Acyl-[acyl-carrier protein]. Acyl-[acyl-carrier protein] + NADP+ <=> trans-2,3-Dehydroacyl-[acyl-carrier protein] + NADPH + H+ (R01404, EC 1.3.1.10). Catalysed by enoyl-[acyl-carrier protein] reductase I: fabI.
* Hexadecanoyl-[acp] + Malonyl-[acyl-carrier protein] => 3-Oxostearoyl-[acp]. Hexadecanoyl-[acp] + Malonyl-[acyl-carrier protein] <=> 3-Oxostearoyl-[acp] + Acyl-carrier protein + CO2 (R07762, EC 2.3.1.41). Catalysed by 3-oxoacyl-[acyl-carrier-protein] synthase I: fabB.
* 3-Oxostearoyl-[acp] <=> (3R)-3-Hydroxyoctadecanoyl-[acyl-carrier protein]. 3-Oxostearoyl-[acp] + NADPH + H+ <=> (3R)-3-Hydroxyoctadecanoyl-[acyl-carrier protein] + NADP+ (R07763, EC 1.1.1.100). Catalysed by 3-oxoacyl-[acyl-carrier protein] reductase: fabG.
* (3R)-3-Hydroxyoctadecanoyl-[acyl-carrier protein] <=> (2E)-Octadecenoyl-[acp]. (3R)-3-Hydroxyoctadecanoyl-[acyl-carrier protein] <=> (2E)-Octadecenoyl-[acp] + H2O (R07764, EC 2.3.1.-, 4.2.1.-). Catalysed by 3-hydroxyacyl-[acyl-carrier-protein] dehydratase: fabZ.
* (2E)-Octadecenoyl-[acp] <=> Octadecanoyl-[acyl-carrier protein]. (2E)-Octadecenoyl-[acp] + NADH + H+ <=> Octadecanoyl-[acyl-carrier protein] + NAD+ (R07765, EC 1.3.1.9). Catalysed by enoyl-[acyl-carrier protein] reductase I: fabI.
* trans-Dec-2-enoyl-[acp] <=> cis-Dec-3-enoyl-[acp] (R07639, EC 5.3.3.14). Catalysed by 3-hydroxyacyl-[acyl-carrier protein] dehydratase / trans-2-decenoyl-[acyl-carrier protein] isomerase: fabA.

Modules complete in this genome
* Fatty acid biosynthesis, initiation (M00082)
* Fatty acid biosynthesis, elongation (M00083)
